(R)-mevalonate biosynthesis in Aspergillus fumigatiaffinis

Class: Metabolic intermediate biosynthesis. Proteins placed by automatic annotation (unreviewed entries).

Sub-pathway: (R)-mevalonate from acetyl-CoA
Step 3 of 3: hydroxymethylglutaryl-CoA reductase (NADPH) (EC 1.1.1.34). Genes: CNMCM6805_003960 (A0A8H4GR77), CNMCM6805_003922 (A0A8H4MAA7)
  (R)-mevalonate + 2 NADP(+) + CoA = (3S)-3-hydroxy-3-methylglutaryl-CoA + 2 NADPH + 2 H(+) [RHEA:15989]
